PpGpp biosynthesis in Dialister invisus DSM 15470

Class: Purine metabolism. Proteins placed by automatic annotation (unreviewed entries).

Sub-pathway: ppGpp from GTP
Step 1 of 2: GTP diphosphokinase (EC 2.7.6.5). Genes: GCWU000321_00144 (C9LKW8)
  GTP + ATP = guanosine 3'-diphosphate 5'-triphosphate + AMP [RHEA:22088]

Not placed at a step:
Other members. Genes: GCWU000321_00561 (C9LM29)
